# Ribosome - Malassezia restricta
KEGG pathway mrt03010
Organism: Malassezia restricta (Eukaryotes > Fungi > Basidiomycetes > Malasseziomycetes)
Derived from the reference map by orthology, which does not show that the pathway is active here.
Class: Genetic Information Processing > Translation

[Genes]
* MRET_r0002: 18S ribosomal RNA [K01979]
* MRET_r0006: 18S ribosomal RNA [K01979]
* MRET_r0010: 18S ribosomal RNA [K01979]
* MRET_r0014: 18S ribosomal RNA [K01979]
* MRET_r0018: 18S ribosomal RNA [K01979]
* MRET_r0022: 18S ribosomal RNA [K01979]
* MRET_r0026: 18S ribosomal RNA [K01979]
* MRET_r0004: 28S ribosomal RNA [K01982]
* MRET_r0008: 28S ribosomal RNA [K01982]
* MRET_r0012: 28S ribosomal RNA [K01982]
* MRET_r0016: 28S ribosomal RNA [K01982]
* MRET_r0020: 28S ribosomal RNA [K01982]
* MRET_r0024: 28S ribosomal RNA [K01982]
* MRET_r0028: 28S ribosomal RNA [K01982]
* MRET_r0001: 5S ribosomal RNA [K01981]
* MRET_r0005: 5S ribosomal RNA [K01981]
* MRET_r0009: 5S ribosomal RNA [K01981]
* MRET_r0013: 5S ribosomal RNA [K01981]
* MRET_r0017: 5S ribosomal RNA [K01981]
* MRET_r0021: 5S ribosomal RNA [K01981]
* MRET_r0025: 5S ribosomal RNA [K01981]
* MRET_r0029: 5S ribosomal RNA [K01981]
* MRET_r0003: 5.8S ribosomal RNA [K01986]
* MRET_r0007: 5.8S ribosomal RNA [K01986]
* MRET_r0011: 5.8S ribosomal RNA [K01986]
* MRET_r0015: 5.8S ribosomal RNA [K01986]
* MRET_r0019: 5.8S ribosomal RNA [K01986]
* MRET_r0023: 5.8S ribosomal RNA [K01986]
* MRET_r0027: 5.8S ribosomal RNA [K01986]
* D9L16_mgr02: large subunit ribosomal RNA [K26194]
* MRET_3804: small subunit ribosomal protein SAe [K02998]
* MRET_3803: uncharacterized protein [K02981]
* MRET_0522: small subunit ribosomal protein S3e [K02985]
* MRET_3708: small subunit ribosomal protein S3Ae [K02984]
* MRET_0937: small subunit ribosomal protein S4e [K02987]
* MRET_1471: small subunit ribosomal protein S5e [K02989]
* MRET_1030: small subunit ribosomal protein S6e [K02991]
* MRET_3657: small subunit ribosomal protein S7e [K02993]
* MRET_3037: small subunit ribosomal protein S8e [K02995]
* MRET_3424: small subunit ribosomal protein S9e [K02997]
* MRET_4289: small subunit ribosomal protein S10e [K02947]
* MRET_3931: small subunit ribosomal protein S11e [K02949]
* MRET_3932: small subunit ribosomal protein S12e [K02951]
* MRET_1031: small subunit ribosomal protein S13e [K02953]
* MRET_0549: small subunit ribosomal protein S14e [K02955]
* MRET_0876: small subunit ribosomal protein S15e [K02958]
* MRET_2699: small subunit ribosomal protein S15Ae [K02957]
* MRET_2593: small subunit ribosomal protein S16e [K02960]
* MRET_2698: small subunit ribosomal protein S17e [K02962]
* MRET_0439: small subunit ribosomal protein S18e [K02964]
* MRET_1752: small subunit ribosomal protein S19e [K02966]
* MRET_3545: small subunit ribosomal protein S20e [K02969]
* MRET_2201: small subunit ribosomal protein S21e [K02971]
* MRET_0748: small subunit ribosomal protein S23e [K02973]
* MRET_3563: small subunit ribosomal protein S24e [K02974]
* MRET_3715: small subunit ribosomal protein S25e [K02975]
* MRET_1416: small subunit ribosomal protein S26e [K02976]
* MRET_2137: small subunit ribosomal protein S27e [K02978]
* MRET_2103: small subunit ribosomal protein S27Ae [K02977]
* MRET_1426: small subunit ribosomal protein S28e [K02979]
* MRET_1887: small subunit ribosomal protein S29e [K02980]
* MRET_0362: guanine nucleotide-binding protein subunit beta-2-like 1 protein [K14753]
* MRET_2477: small subunit ribosomal protein S2 [K02967]
* MRET_3653: mitochondrial 37S ribosomal protein NAM9 [K02986]
* MRET_0156: small subunit ribosomal protein S5 [K02988]
* MRET_0268: small subunit ribosomal protein S6 [K02990]
* MRET_1176: small subunit ribosomal protein S7 [K02992]
* MRET_2135: mitochondrial 37S ribosomal protein MRPS8 [K02994]
* MRET_0569: small subunit ribosomal protein S9 [K02996]
* MRET_3846: small subunit ribosomal protein S10 [K02946]
* MRET_0568: small subunit ribosomal protein S11 [K02948]
* MRET_2880: small subunit ribosomal protein S12 [K02950]
* MRET_0697: small subunit ribosomal protein S13 [K02952]
* MRET_3677: small subunit ribosomal protein S14 [K02954]
* MRET_3044: small subunit ribosomal protein S15 [K02956]
* MRET_1514: small subunit ribosomal protein S16 [K02959]
* MRET_1251: small subunit ribosomal protein S17 [K02961]
* MRET_1061: small subunit ribosomal protein S18 [K02963]
* MRET_4385: mitochondrial 37S ribosomal protein RSM19 [K02965]
* MRET_2969: small subunit ribosomal protein S23 [K17402]
* MRET_3312: small subunit ribosomal protein S29 [K17408]
* MRET_2981: mitochondrial ribosomal subunit S27 [K17411]
* MRET_4055: small subunit ribosomal protein S35 [K17413]
* MRET_1924: uncharacterized protein [K27290]
* MRET_0184: small subunit ribosomal protein YMR-31 [K17417]
* MRET_1592: large subunit ribosomal protein L3e [K02925]
* MRET_4114: large subunit ribosomal protein L4e [K02930]
* MRET_1712: large subunit ribosomal protein L5e [K02932]
* MRET_1822: large subunit ribosomal protein L6e [K02934]
* MRET_1113: large subunit ribosomal protein L7e [K02937]
* MRET_2292: large subunit ribosomal protein L7Ae [K02936]
* MRET_0230: large subunit ribosomal protein L8e [K02938]
* MRET_1876: large subunit ribosomal protein L9e [K02940]
* MRET_3530: large subunit ribosomal protein L10e [K02866]
* MRET_3930: large subunit ribosomal protein L10Ae [K02865]
* MRET_0481: large subunit ribosomal protein L11e [K02868]
* MRET_0363: large subunit ribosomal protein L12e [K02870]
* MRET_4272: large subunit ribosomal protein L13e [K02873]
* MRET_0517: large subunit ribosomal protein L13Ae [K02872]
* MRET_2701: large subunit ribosomal protein L14e [K02875]
* MRET_1711: large subunit ribosomal protein L15e [K02877]
* MRET_2954: large subunit ribosomal protein L17e [K02880]
* MRET_1005: large subunit ribosomal protein L18e [K02883]
* MRET_0631: large subunit ribosomal protein L18Ae [K02882]
* MRET_2138: large subunit ribosomal protein L19e [K02885]
* MRET_3425: large subunit ribosomal protein L21e [K02889]
* MRET_1468: large subunit ribosomal protein L22e [K02891]
* MRET_2943: large subunit ribosomal protein L23e [K02894]
* MRET_3002: large subunit ribosomal protein L23Ae [K02893]
* MRET_0501: large subunit ribosomal protein L24e [K02896]
* MRET_3780: large subunit ribosomal protein L24e [K02896]
* MRET_3097: large subunit ribosomal protein L26e [K02898]
* MRET_0747: large subunit ribosomal protein L27e [K02901]
* MRET_3546: large subunit ribosomal protein L27Ae [K02900]
* MRET_3181: large subunit ribosomal protein L28e [K02903]
* MRET_1086: large subunit ribosomal protein L29e [K02905]
* MRET_1874: large subunit ribosomal protein L30e [K02908]
* MRET_2388: large subunit ribosomal protein L31e [K02910]
* MRET_0516: large subunit ribosomal protein L32e [K02912]
* MRET_3072: large subunit ribosomal protein L34e [K02915]
* MRET_2014: large subunit ribosomal protein L35e [K02918]
* MRET_0854: large subunit ribosomal protein L35Ae [K02917]
* MRET_1829: large subunit ribosomal protein L36e [K02920]
* MRET_1875: large subunit ribosomal protein L37e [K02922]
* MRET_1363: large subunit ribosomal protein L37Ae [K02921]
* MRET_0548: large subunit ribosomal protein L38e [K02923]
* MRET_0718: large subunit ribosomal protein L39e [K02924]
* MRET_0633: large subunit ribosomal protein L40e [K02927]
* MRET_0907: ubiquitin [K02927]
* MRET_2856: large subunit ribosomal protein L44e [K02929]
* MRET_2725: large subunit ribosomal protein LP0 [K02941]
* MRET_2527: large subunit ribosomal protein LP1 [K02942]
* MRET_0877: large subunit ribosomal protein LP2 [K02943]
* MRET_2106: mitochondrial 54S ribosomal protein RML2 [K02886]
* MRET_2282: large subunit ribosomal protein L3 [K02906]
* MRET_2592: large subunit ribosomal protein L4 [K02926]
* MRET_3565: large subunit ribosomal protein L5 [K02931]
* MRET_3073: large subunit ribosomal protein L6 [K02933]
* MRET_3243: uncharacterized protein [K02864]
* MRET_3630: large subunit ribosomal protein L11 [K02867]
* MRET_3239: large subunit ribosomal protein L7/L12 [K02935]
* MRET_3911: large subunit ribosomal protein L13 [K02871]
* MRET_0870: large subunit ribosomal protein L15 [K02876]
* MRET_1475: mitochondrial 54S ribosomal protein YmL8 [K02879]
* MRET_3676: large subunit ribosomal protein L19 [K02884]
* MRET_3458: ribosomal prokaryotic L21 protein [K02888]
* MRET_2087: large subunit ribosomal protein L22 [K02890]
* MRET_2317: ribosomal protein L23 [K02892]
* MRET_2074: uncharacterized protein [K02895]
* MRET_0859: large subunit ribosomal protein L27 [K02899]
* MRET_1357: large subunit ribosomal protein L28 [K02902]
* MRET_2178: ribosomal protein L30p/L7e [K02907]
* MRET_1463: integral membrane protein (Ptm1) [K02911]
* MRET_2315: large subunit ribosomal protein L33 [K02913]
* MRET_0057: large subunit ribosomal protein L34 [K02914]
* MRET_0512: uncharacterized protein [K02916]
* MRET_1245: large subunit ribosomal protein L36 [K02919]
* MRET_3905: large subunit ribosomal protein L41 [K17422]
* MRET_4203: large subunit ribosomal protein L43 [K17424]
* MRET_1565: large subunit ribosomal protein L46 [K17427]
* MRET_3128: large subunit ribosomal protein L47 [K17428]
* MRET_2012: large subunit ribosomal protein L49 [K17430]
* MRET_0445: large subunit ribosomal protein L54 [K17435]
* MRET_1356: peptidyl-tRNA hydrolase ICT1 [K15033; EC 3.1.1.29]
* MRET_2114: uncharacterized protein [K17438]
* MRET_0335: large subunit ribosomal protein L35 [K17439]
* MRET_2233: uncharacterized protein [K17440]
